Sulfur metabolism - Lysobacter firmicutimachus
KEGG pathway lfh00920
Organism: Lysobacter firmicutimachus (Prokaryotes > Bacteria > other Gammaproteobacteria > Lysobacter)
The steps and any description are KEGG's general ones. This genome's genes are matched to them by orthology.
Only part of this genome's gene assignments is listed here.
Class: Metabolism > Energy metabolism

Sulfur is an essential element for life and the metabolism of organic sulfur compounds plays an important role in the global sulfur cycle. Sulfur occurs in various oxidation states ranging from +6 in sulfate to -2 in sulfide (H2S). Sulfate reduction can occur in both an energy consuming assimilatory pathway and an energy producing dissimilatory pathway. The assimilatory pathway, which is found in a wide range of organisms, produces reduced sulfur compounds for the biosynthesis of S-containing amino acids and does not lead to direct excretion of sulfide. In the dissimilatory pathway, which is restricted to obligatory anaerobic bacterial and archaeal lineages, sulfate (or sulfur) is the terminal electron acceptor of the respiratory chain producing large quantities of inorganic sulfide. Both pathways start from the activation of sulfate by reaction with ATP to form adenylyl sulfate (APS). In the assimilatory pathway APS is converted to 3'-phosphoadenylyl sulfate (PAPS) and then reduced to sulfite, and sulfite is further reduced to sulfide by the assimilatory sulfite reductase. In the dissimilatory pathway APS is directly reduced to sulfite, and sulfite is further reduced to sulfide by the dissimilatory sulfite reductase. The capacity for oxidation of sulfur is quite widespread among bacteria and archaea, comprising phototrophs and chemolithoautotrophs. The SOX (sulfur-oxidation) system is a well-known sulfur oxidation pathway and is found in both photosynthetic and non-photosynthetic sulfur-oxidizing bacteria. Green sulfur bacteria and purple sulfur bacteria carry out anoxygenic photosynthesis with reduced sulfur compounds such as sulfide and elemental sulfur, as well as thiosulfate (in some species with the SOX system), as the electron donor for photoautotrophic growth. In some chemolithoautotrophic sulfur oxidizers (such as Thiobacillus denitrificans), it has been suggested that dissimilatory sulfur reduction enzymes operate in the reverse direction, forming a sulfur oxidation pathway from sulfite to APS and then to sulfate.

Reactions:
- Sulfate <=> Adenylyl sulfate. ATP + Sulfate <=> Diphosphate + Adenylyl sulfate (R00529, EC 2.7.7.4). Catalysed by bifunctional enzyme CysN/CysC: cysN (ABU614_22840); sulfate adenylyltransferase subunit 2: cysD (ABU614_22845).
- Adenylyl sulfate => 3'-Phosphoadenylyl sulfate. ATP + Adenylyl sulfate <=> ADP + 3'-Phosphoadenylyl sulfate (R00509, EC 2.7.1.25). Catalysed by bifunctional enzyme CysN/CysC: cysN.
- Sulfite <=> Hydrogen sulfide. Hydrogen sulfide + 3 NADP+ + 3 H2O <=> Sulfite + 3 NADPH + 3 H+ (R00858, EC 1.8.1.2). Catalysed by sulfite reductase (NADPH) hemoprotein beta-component: cysI (ABU614_22860).
- O-Acetyl-L-serine + Hydrogen sulfide => L-Cysteine. O-Acetyl-L-serine + Hydrogen sulfide <=> L-Cysteine + Acetate (R00897, EC 2.5.1.47). Catalysed by cysteine synthase: cysK (ABU614_00600), cysK (ABU614_22880).
- 3'-Phosphoadenylyl sulfate => Adenylyl sulfate. 3'-Phosphoadenylyl sulfate + H2O <=> Adenylyl sulfate + Orthophosphate (R00508, EC 3.1.3.7). Catalysed by 3'(2'), 5'-bisphosphate nucleotidase: cysQ (ABU614_01650).
